Organism: Cucumis sativus L.
Source: MapMan bin assignment (PLAZA 5.0)

Genes assigned to this bin (3):
- CsaV3_4G033040
- CsaV3_4G033050
- CsaV3_4G033060

MapMan bin: Coenzyme metabolism > tetrahydrofolate metabolism > gamma-glutamyl hydrolase (GGH)
Identifier: 7.5.8
Parent bin: Coenzyme metabolism > tetrahydrofolate metabolism
